# Predicted complex CACNG1-MFSD1-TMEM222
Organism: Homo sapiens
Complex Portal accession: CPX-20830

Components:
- CACNG1 (Voltage-dependent calcium channel gamma-1 subunit, UniProt Q06432)
- TMEM222 (Transmembrane protein 222, UniProt Q9H0R3)
- MFSD1 (Lysosomal dipeptide transporter MFSD1, UniProt Q9H3U5)

hu.MAP: huMAP3_04088.1
Evidence: machine learning method evidence used in automatic assertion (ECO:0008004)